Folate transport and metabolism - Mariprofundus aestuarium
KEGG pathway maes04981
Organism: Mariprofundus aestuarium (Prokaryotes > Bacteria > other Pseudomonadota > Mariprofundus)
The steps and any description are KEGG's general ones. This genome's genes are matched to them by orthology.
Class: Organismal Systems > Digestive system

Genes:
- Ga0123461_2369: 5-formyltetrahydrofolate cyclo-ligase [K01934; EC 6.3.3.2]
- Ga0123461_0251: dihydrofolate reductase [K00287; EC 1.5.1.3]
- Ga0123461_1016: glycine hydroxymethyltransferase [K00600; EC 2.1.2.1]
- Ga0123461_0253: thymidylate synthase [K00560; EC 2.1.1.45]
- Ga0123461_1227: methionine synthase (B12-dependent) [K00548; EC 2.1.1.13]
